One subsystem of AGORA2 Corynebacterium bouchesdurhonense DSM 100846, a genome-scale metabolic model of Corynebacterium bouchesdurhonense DSM 100846, version 2.01: 82 reactions and 10 genes.

reaction | equation | compartment | EC | gene rule | PMID
1-tetradecanoyl-sn-glycerol 3-phosphate O-acyltransferase (n-C14:0) | 1-tetradecanoyl-sn-glycerol 3-phosphate + Myristoyl-ACP (n-C14:0ACP) → acyl carrier protein + 1,2-ditetradecanoyl-sn-glycerol 3-phosphate | cytosol | 2.3.1.51 | BN4252_RS06615 or BN4252_RS04425 | -
CDP-diacylglycerol synthetase (n-C14:0) | CTP + proton + 1,2-ditetradecanoyl-sn-glycerol 3-phosphate → CDP-1,2-ditetradecanoylglycerol + Diphosphate | cytosol | 2.7.7.41 | BN4252_RS03875 | -
Phosphatidylglycerol synthase (n-C14:0) | CDP-1,2-ditetradecanoylglycerol + Glycerol 3-phosphate → CMP + proton + Phosphatidylglycerophosphate (ditetradecanoyl, n-C14:0) | cytosol | 2.7.8.5 | BN4252_RS02225 or BN4252_RS02270 | -
1-octadec-7-enoyl-sn-glycerol 3-phosphate O-acyltransferase (n-C18:1) | 1-octadec-11-enoyl-sn-glycerol 3-phosphate + cis-octadec-11-enoyl-[acyl-carrier protein] (n-C18:1) → acyl carrier protein + 1,2-dioctadec-11-enoyl-sn-glycerol 3-phosphate | cytosol | 2.3.1.51 | BN4252_RS04425 or BN4252_RS06615 | -
CDP-diacylglycerol synthetase (n-C18:1) | CTP + proton + 1,2-dioctadec-11-enoyl-sn-glycerol 3-phosphate → CDP-1,2-dioctadec-11-enoylglycerol + Diphosphate | cytosol | 2.7.7.41 | BN4252_RS03875 | -
Phosphatidylglycerol synthase (n-C18:1) | CDP-1,2-dioctadec-11-enoylglycerol + Glycerol 3-phosphate → CMP + proton + Phosphatidylglycerophosphate (dioctadec-11-enoyl, n-C18:1) | cytosol | 2.7.8.5 | BN4252_RS02225 or BN4252_RS02270 | -
Alkaline Phosphatase | Dihydroxyacetone phosphate + Water → glycerone + hydrogenphosphate | cytosol | 3.1.3.1 | BN4252_RS07895 or BN4252_RS05015 | -
diacylglycerol kinase (n-C18:0) | 1,2-Diacyl-sn-glycerol (dioctadecanoyl, n-C18:0) + ATP → ADP + proton + 1,2-dioctadecanoyl-sn-glycerol 3-phosphate | cytosol | 2.7.1.107 | - | -
CDP-diacylglycerol synthetase (n-C18:0) | CTP + proton + 1,2-dioctadecanoyl-sn-glycerol 3-phosphate → CDP-1,2-dioctadecanoylglycerol + Diphosphate | cytosol | 2.7.7.41 | BN4252_RS03875 | -
Phosphatidylglycerol synthase (n-C18:0) | CDP-1,2-dioctadecanoylglycerol + Glycerol 3-phosphate → CMP + proton + Phosphatidylglycerophosphate (dioctadecanoyl, n-C18:0) | cytosol | 2.7.8.5 | BN4252_RS02225 or BN4252_RS02270 | -
phosphatidylglycerol phosphate phosphatase (n-C18:0) | Water + Phosphatidylglycerophosphate (dioctadecanoyl, n-C18:0) → Phosphatidylglycerol (dioctadecanoyl, n-C18:0) + hydrogenphosphate | cytosol | 3.1.3.27 | - | -
stearoyl-cardiolipin synthase | 2 Phosphatidylglycerol (dioctadecanoyl, n-C18:0) ⇌ cardiolipin (tetraoctadecanoyl, n-C18:0) + Glycerol | cytosol | 2.7.8.- | - | -
Glycerol Kinase | ATP + Glycerol → ADP + Glycerol 3-phosphate + proton | cytosol | 2.7.1.30 | BN4252_RS06600 | -
glycerol-3-phosphate cytidylyltransferase | CTP + Glycerol 3-phosphate + proton → CDPglycerol + Diphosphate | cytosol | 2.7.7.39 | - | -
Phosphatidylglycerol synthase (n-C12:0) | CDP-1,2-didodecanoylglycerol + Glycerol 3-phosphate → CMP + proton + Phosphatidylglycerophosphate (didodecanoyl, n-C12:0) | cytosol | 2.7.8.5 | BN4252_RS02225 or BN4252_RS02270 | -
Phosphatidylglycerol synthase (n-C14:1) | CDP-1,2-ditetradec-7-enoylglycerol + Glycerol 3-phosphate → CMP + proton + Phosphatidylglycerophosphate (ditetradec-7-enoyl, n-C14:1) | cytosol | 2.7.8.5 | BN4252_RS02225 or BN4252_RS02270 | -
Phosphatidylglycerol synthase (n-C16:0) | CDP-1,2-dihexadecanoylglycerol + Glycerol 3-phosphate → CMP + proton + Phosphatidylglycerophosphate (dihexadecanoyl, n-C16:0) | cytosol | 2.7.8.5 | BN4252_RS02270 or BN4252_RS02225 | -
Phosphatidylglycerol synthase (n-C16:1) | CDP-1,2-dihexadec-9-enoylglycerol + Glycerol 3-phosphate → CMP + proton + Phosphatidylglycerophosphate (dihexadec-9-enoyl, n-C16:1) | cytosol | 2.7.8.5 | BN4252_RS02270 or BN4252_RS02225 | -
anteisopentadecanoyl-CDPdiacylglycerolsn-glycerol-3-phosphate 3-phosphatidyltransferase | CDP-1,2-dianteisopentadecanoylglycerol (12-methyl-tetradecanoyl, anteiso-C15) + Glycerol 3-phosphate → CMP + proton + Phosphatidylglycerophosphate (12-methyl-tetradecanoyl, anteiso-C15) | cytosol | 2.7.8.5 | BN4252_RS02270 or BN4252_RS02225 | -
anteisoheptadecanoyl-CDPdiacylglycerolsn-glycerol-3-phosphate 3-phosphatidyltransferase | CDP-1,2-dianteisoheptadecanoylglycerol (14-methyl-hexadecanoyl, anteiso-C17) + Glycerol 3-phosphate → CMP + proton + Phosphatidylglycerophosphate (14-methyl-hexadecanoyl, anteiso-C17) | cytosol | 2.7.8.5 | BN4252_RS02270 or BN4252_RS02225 | -
isotetradecanoyl-CDPdiacylglycerolsn-glycerol-3-phosphate 3-phosphatidyltransferase | CDP-1,2-diisotetradecanoylglycerol (12-methyl-tridecanoyl, iso-C14) + Glycerol 3-phosphate → CMP + proton + Phosphatidylglycerophosphate (12-methyltridecanoyl, iso-C14) | cytosol | 2.7.8.5 | BN4252_RS02270 or BN4252_RS02225 | -
isopentadecanoyl-CDPdiacylglycerolsn-glycerol-3-phosphate 3-phosphatidyltransferase | CDP-1,2-diisopentadecanoylglycerol (13-methyl-tetradecanoyl, iso-C15) + Glycerol 3-phosphate → CMP + proton + Phosphatidylglycerophosphate (13-methyltetradecanoyl, iso-C15) | cytosol | 2.7.8.5 | BN4252_RS02270 or BN4252_RS02225 | -
isohexadecanoyl-CDPdiacylglycerolsn-glycerol-3-phosphate 3-phosphatidyltransferase | CDP-1,2-diisohexadecanoylglycerol (14-methyl-pentadecanoyl, iso-C16) + Glycerol 3-phosphate → CMP + proton + Phosphatidylglycerophosphate (14-methylpentadecanoyl, iso-C16) | cytosol | 2.7.8.5 | BN4252_RS02270 or BN4252_RS02225 | -
isoheptadecanoyl-CDPdiacylglycerolsn-glycerol-3-phosphate 3-phosphatidyltransferase | CDP-1,2-diisoheptadecanoylglycerol (15-methyl-hexadecanoyl, iso-C17) + Glycerol 3-phosphate → CMP + proton + Phosphatidylglycerophosphate (15-methyl-hexadecanoyl, iso-C17) | cytosol | 2.7.8.5 | BN4252_RS02270 or BN4252_RS02225 | -
Phosphatidylserine syntase (n-C18:0) | CDP-1,2-dioctadecanoylglycerol + L-serine → CMP + proton + phosphatidylserine (dioctadecanoyl, n-C18:0) | cytosol | 2.7.8.8 | - | -
Phosphatidylserine decarboxylase (n-C18:0) | proton + phosphatidylserine (dioctadecanoyl, n-C18:0) → Carbon dioxide + phosphatidylethanolamine (dioctadecanoyl, n-C18:0) | cytosol | 4.1.1.65 | - | -
CDP-diacylglycerol synthetase (n-C12:0) | CTP + proton + 1,2-didodecanoyl-sn-glycerol 3-phosphate → CDP-1,2-didodecanoylglycerol + Diphosphate | cytosol | 2.7.7.41 | BN4252_RS03875 | -
CDP-diacylglycerol synthetase (n-C14:1) | CTP + proton + 1,2-ditetradec-7-enoyl-sn-glycerol 3-phosphate → CDP-1,2-ditetradec-7-enoylglycerol + Diphosphate | cytosol | 2.7.7.41 | BN4252_RS03875 | -
CDP-diacylglycerol synthetase (n-C16:0) | CTP + proton + 1,2-dihexadecanoyl-sn-glycerol 3-phosphate → CDP-1,2-dihexadecanoylglycerol + Diphosphate | cytosol | 2.7.7.41 | BN4252_RS03875 | -
CDP-diacylglycerol synthetase (n-C16:1) | CTP + proton + 1,2-dihexadec-9-enoyl-sn-glycerol 3-phosphate → CDP-1,2-dihexadec-9-enoylglycerol + Diphosphate | cytosol | 2.7.7.41 | BN4252_RS03875 | -
anteisopentadecanoyl-phosphatidate cytidylyltransferase | CTP + proton + 1,2-dianteisopentadecanoyl-sn-glycerol 3-phosphate (12-methyl-tetradecanoyl, anteiso-C15) → CDP-1,2-dianteisopentadecanoylglycerol (12-methyl-tetradecanoyl, anteiso-C15) + Diphosphate | cytosol | 2.7.7.41 | BN4252_RS03875 | -
anteisoheptadecanoyl-phosphatidate cytidylyltransferase | CTP + proton + 1,2-dianteisoheptadecanoyl-sn-glycerol 3-phosphate (14-methyl-hexadecanoyl, anteiso-C17) → CDP-1,2-dianteisoheptadecanoylglycerol (14-methyl-hexadecanoyl, anteiso-C17) + Diphosphate | cytosol | 2.7.7.41 | BN4252_RS03875 | -
isotetradecanoyl-phosphatidate cytidylyltransferase | CTP + proton + 1,2-diisotetradecanoyl-sn-glycerol 3-phosphate (12-methyl-tridecanoyl, iso-C14) → CDP-1,2-diisotetradecanoylglycerol (12-methyl-tridecanoyl, iso-C14) + Diphosphate | cytosol | 2.7.7.41 | BN4252_RS03875 | -
isopentadecanoyl-phosphatidate cytidylyltransferase | CTP + proton + 1,2-diisopentadecanoyl-sn-glycerol 3-phosphate (13-methyl-tetradecanoyl, iso-C15) → CDP-1,2-diisopentadecanoylglycerol (13-methyl-tetradecanoyl, iso-C15) + Diphosphate | cytosol | 2.7.7.41 | BN4252_RS03875 | -
isohexadecanoyl-phosphatidate cytidylyltransferase | CTP + proton + 1,2-diisohexadecanoyl-sn-glycerol 3-phosphate (14-methyl-pentadecanoyl, iso-C16) → CDP-1,2-diisohexadecanoylglycerol (14-methyl-pentadecanoyl, iso-C16) + Diphosphate | cytosol | 2.7.7.41 | BN4252_RS03875 | -
isoheptadecanoyl-phosphatidate cytidylyltransferase | CTP + proton + 1,2-diisoheptadecanoyl-sn-glycerol 3-phosphate (15-methyl-hexadecanoyl, iso-C17) → CDP-1,2-diisoheptadecanoylglycerol (15-methyl-hexadecanoyl, iso-C17) + Diphosphate | cytosol | 2.7.7.41 | BN4252_RS03875 | -
Glycerophosphodiester Phosphodiesterase (Glycerophosphocholine) | sn-Glycero-3-phosphocholine + Water → Choline + Glycerol 3-phosphate + proton | cytosol | 3.1.4.2, 3.1.4.46 | BN4252_RS06670 | -
Glycerophosphodiester phosphodiesterase (Glycerophosphoserine) | Glycerophosphoserine + Water → Glycerol 3-phosphate + proton + L-serine | cytosol | 3.1.4.46 | BN4252_RS06670 | -
Lysophospholipase L1 (2-acylglycerophosphotidate, n-C12:0) | 1-acyl-sn-glycerol 3-phosphate(2-) + Water → laurate + Glycerol 3-phosphate + proton | cytosol | 3.1.1.5 | BN4252_RS03815 | -
Lysophospholipase L1 (2-acylglycerophosphotidate, n-C14:0) | 1-tetradecanoyl-sn-glycerol 3-phosphate + Water → Glycerol 3-phosphate + proton + tetradecanoate (n-C14:0) | cytosol | 3.1.1.5 | BN4252_RS03815 | -
Lysophospholipase L1 (2-acylglycerophosphotidate, n-C14:1) | 1-tetradec-7-enoyl-sn-glycerol 3-phosphate + Water → Glycerol 3-phosphate + proton + tetradecenoate (n-C14:1) | cytosol | 3.1.1.5 | BN4252_RS03815 | -
Lysophospholipase L1 (2-acylglycerophosphotidate, n-C16:0) | 1-hexadecanoyl-sn-glycerol 3-phosphate + Water → Glycerol 3-phosphate + proton + Hexadecanoate (n-C16:0) | cytosol | 3.1.1.5 | BN4252_RS03815 | -
Lysophospholipase L1 (2-acylglycerophosphotidate, n-C16:1) | 1-hexadec-9-enoyl-sn-glycerol 3-phosphate + Water → Glycerol 3-phosphate + proton + Hexadecenoate (n-C16:1) | cytosol | 3.1.1.5 | BN4252_RS03815 | -
Lysophospholipase L1 (2-acylglycerophosphotidate, n-C18:0) | 1-octadecanoyl-sn-glycerol 3-phosphate + Water → Glycerol 3-phosphate + proton + octadecanoate (n-C18:0) | cytosol | 3.1.1.5 | BN4252_RS03815 | -
Lysophospholipase L1 (2-acylglycerophosphotidate, n-C18:1) | 1-octadec-11-enoyl-sn-glycerol 3-phosphate + Water → Glycerol 3-phosphate + proton + octadecenoate (n-C18:1) | cytosol | 3.1.1.5 | BN4252_RS03815 | -
Lysophospholipase L1 (2-acylglycerophosphoethanolamine, n-C12:0) | 1-Acyl-sn-glycero-3-phosphoethanolamine (n-C12:0) + Water → laurate + sn-Glycero-3-phosphoethanolamine + proton | cytosol | 3.1.1.5 | BN4252_RS03815 | -
Glycerophosphodiester phosphodiesterase (Glycerophosphoethanolamine) | sn-Glycero-3-phosphoethanolamine + Water → Ethanolamine + Glycerol 3-phosphate + proton | cytosol | 3.1.4.46 | BN4252_RS06670 | -
Lysophospholipase L1 (2-acylglycerophosphoethanolamine, n-C14:0) | 1-Acyl-sn-glycero-3-phosphoethanolamine (n-C14:0) + Water → sn-Glycero-3-phosphoethanolamine + proton + tetradecanoate (n-C14:0) | cytosol | 3.1.1.5 | BN4252_RS03815 | -
Lysophospholipase L1 (2-acylglycerophosphoethanolamine, n-C14:1) | 1-Acyl-sn-glycero-3-phosphoethanolamine (n-C14:1) + Water → sn-Glycero-3-phosphoethanolamine + proton + tetradecenoate (n-C14:1) | cytosol | 3.1.1.5 | BN4252_RS03815 | -
Lysophospholipase L1 (2-acylglycerophosphoethanolamine, n-C16:0) | 1-Acyl-sn-glycero-3-phosphoethanolamine (n-C16:0) + Water → sn-Glycero-3-phosphoethanolamine + proton + Hexadecanoate (n-C16:0) | cytosol | 3.1.1.5 | BN4252_RS03815 | -
Lysophospholipase L1 (2-acylglycerophosphoethanolamine, n-C16:1) | 1-Acyl-sn-glycero-3-phosphoethanolamine (n-C16:1) + Water → sn-Glycero-3-phosphoethanolamine + proton + Hexadecenoate (n-C16:1) | cytosol | 3.1.1.5 | BN4252_RS03815 | -
Lysophospholipase L1 (2-acylglycerophosphoethanolamine, n-C18:0) | 1-Acyl-sn-glycero-3-phosphoethanolamine (n-C18:0) + Water → sn-Glycero-3-phosphoethanolamine + proton + octadecanoate (n-C18:0) | cytosol | 3.1.1.5 | BN4252_RS03815 | -
Lysophospholipase L1 (2-acylglycerophosphoethanolamine, n-C18:1) | 1-Acyl-sn-glycero-3-phosphoethanolamine (n-C18:1) + Water → sn-Glycero-3-phosphoethanolamine + proton + octadecenoate (n-C18:1) | cytosol | 3.1.1.5 | BN4252_RS03815 | -
Lysophospholipase L1 (2-acylglycerophosphoglycerol, n-C12:0) | 1-Acyl-sn-glycero-3-phosphoglycerol (n-C12:0) + Water → laurate + Glycerophosphoglycerol + proton | cytosol | 3.1.1.5 | BN4252_RS03815 | -
Glycerophosphodiester phosphodiesterase (Glycerophosphoglycerol) | Glycerophosphoglycerol + Water → Glycerol 3-phosphate + Glycerol + proton | cytosol | 3.1.4.46 | BN4252_RS06670 | -
Lysophospholipase L1 (2-acylglycerophosphoglycerol, n-C14:0) | 1-Acyl-sn-glycero-3-phosphoglycerol (n-C14:0) + Water → Glycerophosphoglycerol + proton + tetradecanoate (n-C14:0) | cytosol | 3.1.1.5 | BN4252_RS03815 | -
Lysophospholipase L1 (2-acylglycerophosphoglycerol, n-C14:1) | 1-Acyl-sn-glycero-3-phosphoglycerol (n-C14:1) + Water → Glycerophosphoglycerol + proton + tetradecenoate (n-C14:1) | cytosol | 3.1.1.5 | BN4252_RS03815 | -
Lysophospholipase L1 (2-acylglycerophosphoglycerol, n-C16:0) | 1-Acyl-sn-glycero-3-phosphoglycerol (n-C16:0) + Water → Glycerophosphoglycerol + proton + Hexadecanoate (n-C16:0) | cytosol | 3.1.1.5 | BN4252_RS03815 | -
Lysophospholipase L1 (2-acylglycerophosphoglycerol, n-C16:1) | 1-Acyl-sn-glycero-3-phosphoglycerol (n-C16:1) + Water → Glycerophosphoglycerol + proton + Hexadecenoate (n-C16:1) | cytosol | 3.1.1.5 | BN4252_RS03815 | -
Lysophospholipase L1 (2-acylglycerophosphoglycerol, n-C18:0) | 1-Acyl-sn-glycero-3-phosphoglycerol (n-C18:0) + Water → Glycerophosphoglycerol + proton + octadecanoate (n-C18:0) | cytosol | 3.1.1.5 | BN4252_RS03815 | -
Lysophospholipase L1 (2-acylglycerophosphoglycerol, n-C18:1) | 1-Acyl-sn-glycero-3-phosphoglycerol (n-C18:1) + Water → Glycerophosphoglycerol + proton + octadecenoate (n-C18:1) | cytosol | 3.1.1.5 | BN4252_RS03815 | -
Lysophospholipase L2 (2-acylglycerophosphotidate, n-C12:0) | 2-dodecanoyl-sn-glycerol 3-phosphate + Water → laurate + Glycerol 3-phosphate + 2 proton | cytosol | 3.1.1.5 | BN4252_RS03815 | -
Lysophospholipase L2 (2-acylglycerophosphotidate, n-C14:0) | 2-tetradecanoyl-sn-glycerol 3-phosphate + Water → Glycerol 3-phosphate + 2 proton + tetradecanoate (n-C14:0) | cytosol | 3.1.1.5 | BN4252_RS03815 | -
Lysophospholipase L2 (2-acylglycerophosphotidate, n-C14:1) | 2-tetradec-7-enoyl-sn-glycerol 3-phosphate + Water → Glycerol 3-phosphate + 2 proton + tetradecenoate (n-C14:1) | cytosol | 3.1.1.5 | BN4252_RS03815 | -
Lysophospholipase L2 (2-acylglycerophosphotidate, n-C16:0) | 2-hexadecanoyl-sn-glycerol 3-phosphate + Water → Glycerol 3-phosphate + 2 proton + Hexadecanoate (n-C16:0) | cytosol | 3.1.1.5 | BN4252_RS03815 | -
Lysophospholipase L2 (2-acylglycerophosphotidate, n-C16:1) | 2-hexadec-9-enoyl-sn-glycerol 3-phosphate + Water → Glycerol 3-phosphate + 2 proton + Hexadecenoate (n-C16:1) | cytosol | 3.1.1.5 | BN4252_RS03815 | -
Lysophospholipase L2 (2-acylglycerophosphotidate, n-C18:0) | 2-octadecanoyl-sn-glycerol 3-phosphate + Water → Glycerol 3-phosphate + 2 proton + octadecanoate (n-C18:0) | cytosol | 3.1.1.5 | BN4252_RS03815 | -
Lysophospholipase L2 (2-acylglycerophosphotidate, n-C18:1) | 2-octadec-11-enoyl-sn-glycerol 3-phosphate + Water → Glycerol 3-phosphate + 2 proton + octadecenoate (n-C18:1) | cytosol | 3.1.1.5 | BN4252_RS03815 | -
Lysophospholipase L2 (2-acylglycerophosphoethanolamine, n-C12:0) | 2-Acyl-sn-glycero-3-phosphoethanolamine (n-C12:0) + Water → laurate + sn-Glycero-3-phosphoethanolamine + proton | cytosol | 3.1.1.5 | BN4252_RS03815 | -
Lysophospholipase L2 (2-acylglycerophosphoethanolamine, n-C14:0) | 2-Acyl-sn-glycero-3-phosphoethanolamine (n-C14:0) + Water → sn-Glycero-3-phosphoethanolamine + proton + tetradecanoate (n-C14:0) | cytosol | 3.1.1.5 | BN4252_RS03815 | -
Lysophospholipase L2 (2-acylglycerophosphoethanolamine, n-C14:1) | 2-Acyl-sn-glycero-3-phosphoethanolamine (n-C14:1) + Water → sn-Glycero-3-phosphoethanolamine + proton + tetradecenoate (n-C14:1) | cytosol | 3.1.1.5 | BN4252_RS03815 | -
Lysophospholipase L2 (2-acylglycerophosphoethanolamine, n-C16:0) | 2-Acyl-sn-glycero-3-phosphoethanolamine (n-C16:0) + Water → sn-Glycero-3-phosphoethanolamine + proton + Hexadecanoate (n-C16:0) | cytosol | 3.1.1.5 | BN4252_RS03815 | -
Lysophospholipase L2 (2-acylglycerophosphoethanolamine, n-C16:1) | 2-Acyl-sn-glycero-3-phosphoethanolamine (n-C16:1) + Water → sn-Glycero-3-phosphoethanolamine + proton + Hexadecenoate (n-C16:1) | cytosol | 3.1.1.5 | BN4252_RS03815 | -
Lysophospholipase L2 (2-acylglycerophosphoethanolamine, n-C18:0) | 2-Acyl-sn-glycero-3-phosphoethanolamine (n-C18:0) + Water → sn-Glycero-3-phosphoethanolamine + proton + octadecanoate (n-C18:0) | cytosol | 3.1.1.5 | BN4252_RS03815 | -
Lysophospholipase L2 (2-acylglycerophosphoethanolamine, n-C18:1) | 2-Acyl-sn-glycero-3-phosphoethanolamine (n-C18:1) + Water → sn-Glycero-3-phosphoethanolamine + proton + octadecenoate (n-C18:1) | cytosol | 3.1.1.5 | BN4252_RS03815 | -
Lysophospholipase L2 (2-acylglycerophosphoglycerol, n-C12:0) | 2-Acyl-sn-glycero-3-phosphoglycerol (n-C12:0) + Water → laurate + Glycerophosphoglycerol + proton | cytosol | 3.1.1.5 | BN4252_RS03815 | -
Lysophospholipase L2 (2-acylglycerophosphoglycerol, n-C14:0) | 2-Acyl-sn-glycero-3-phosphoglycerol (n-C14:0) + Water → Glycerophosphoglycerol + proton + tetradecanoate (n-C14:0) | cytosol | 3.1.1.5 | BN4252_RS03815 | -
Lysophospholipase L2 (2-acylglycerophosphoglycerol, n-C14:1) | 2-Acyl-sn-glycero-3-phosphoglycerol (n-C14:1) + Water → Glycerophosphoglycerol + proton + tetradecenoate (n-C14:1) | cytosol | 3.1.1.5 | BN4252_RS03815 | -
Lysophospholipase L2 (2-acylglycerophosphoglycerol, n-C16:0) | 2-Acyl-sn-glycero-3-phosphoglycerol (n-C16:0) + Water → Glycerophosphoglycerol + proton + Hexadecanoate (n-C16:0) | cytosol | 3.1.1.5 | BN4252_RS03815 | -
Lysophospholipase L2 (2-acylglycerophosphoglycerol, n-C16:1) | 2-Acyl-sn-glycero-3-phosphoglycerol (n-C16:1) + Water → Glycerophosphoglycerol + proton + Hexadecenoate (n-C16:1) | cytosol | 3.1.1.5 | BN4252_RS03815 | -
Lysophospholipase L2 (2-acylglycerophosphoglycerol, n-C18:0) | 2-Acyl-sn-glycero-3-phosphoglycerol (n-C18:0) + Water → Glycerophosphoglycerol + proton + octadecanoate (n-C18:0) | cytosol | 3.1.1.5 | BN4252_RS03815 | -
Lysophospholipase L2 (2-acylglycerophosphoglycerol, n-C18:1) | 2-Acyl-sn-glycero-3-phosphoglycerol (n-C18:1) + Water → Glycerophosphoglycerol + proton + octadecenoate (n-C18:1) | cytosol | 3.1.1.5 | BN4252_RS03815 | -

Genes: BN4252_RS06615, BN4252_RS04425, BN4252_RS07895, BN4252_RS05015, BN4252_RS03875, BN4252_RS06600, BN4252_RS06670, BN4252_RS03815, BN4252_RS02225, BN4252_RS02270

Subsystem: Glycerophospholipid metabolism